Organism: Cardamine hirsuta
Source: MapMan bin assignment (PLAZA 5.0)

Genes assigned to this bin (4):
CARHR234780, CARHR268280, CARHR044650, CARHR268100

MapMan bin: Protein biosynthesis > translation initiation > Pre-Initiation Complex (PIC) module > eIF1 PIC assembly factor activity > assembly factor (eIF1)
Identifier: 17.4.1.1.1
Parent bin: Protein biosynthesis > translation initiation > Pre-Initiation Complex (PIC) module > eIF1 PIC assembly factor activity
